One subsystem of EMBL GEMs Tropicibacter litoreus R37 CECT 7639, a genome-scale metabolic model of Tropicibacter litoreus R37 CECT 7639: 5 reactions and 3 genes.
The model file names no subsystems; reactions are grouped by the subsystem or pathway that their identifiers have in BiGG, VMH, KEGG or MetaCyc, so a group may be only a fragment of its pathway.

- H2O + NAD+ + Propanal -> 2 H+ + NADH + Propionate (n-C3:0) in the cytosol. Aldehyde dehydrogenase  propanal  NAD, encoded by WP_085797921.1.
- H2O + Formamide -> Formate + Ammonium in the cytosol. FORAMD (EC 3.5.1.49), encoded by WP_085795301.1.
- 2 Glyoxylate + H+ -> CO2 + 2 Hydroxy 3 oxopropanoate in the cytosol. Glyoxalate carboligase (EC 4.1.1.47), no gene assigned.
- (R)-Glycerate + NAD+ <-> H+ + NADH + 2 Hydroxy 3 oxopropanoate in the cytosol. 2 hydroxy 3 oxopropionate reductase  NAD (EC 1.1.1, 1.1.1.60), encoded by WP_085797538.1.
- ATP + 2-Inosose -> ADP + Dihydroxyacetone phosphate + 2 H+ + Malonate semialdehyde in the cytosol. Inositol catabolic reactions  lumped, no gene assigned.

Subsystem: Carbohydrates and related molecules